# Neomycin, kanamycin and gentamicin biosynthesis - Falco rusticolus (gyrfalcon)
KEGG pathway frs00524
Organism: Falco rusticolus (gyrfalcon) (Eukaryotes > Animals > Birds > Falconiformes)
The steps and any description are KEGG's general ones. This genome's genes are matched to them by orthology.
Only part of this genome's gene assignments is listed here.
Class: Metabolism > Biosynthesis of other secondary metabolites

[Reactions]
D-Glucose => D-Glucose 6-phosphate. ATP + D-Glucose <=> ADP + D-Glucose 6-phosphate (R00299, EC 2.7.1.2). Catalysed by glucokinase: GCK (119140354).
